EMBL GEMs Fischerella thermalis PCC 7521: Fatty Acid Metabolism
Organism: Fischerella thermalis PCC 7521
5 reactions.
The model file names no subsystems; reactions are grouped by the subsystem or pathway that their identifiers have in BiGG, VMH, KEGG or MetaCyc, so a group may be only a fragment of its pathway.

reaction | equation | compartment | EC | gene rule | PMID
Palmitoyl CoA desaturase  n C160CoA   n C161CoA | H+ + NADPH + O2 + Palmitoyl-CoA (n-C16:0CoA) -> 2 H2O + Hexadecenoyl-CoA (n-C16:1CoA) + NADP+ | cytosol | 1.14.19.1 | - | -
FAO10 | ATP + 9 CoA + 7 FAD + 8 H2O + 8 NAD+ + Octadecenoate (n-C18:1) -> 9 Acetyl-CoA + AMP + 7 FADH2 + 8 H+ + 8 NADH + Diphosphate | cytosol | - | - | -
PLIPA1E160 | H2O + Phosphatidylethanolamine (dihexadecanoyl, n-C16:0) -> 2-Acyl-sn-glycero-3-phosphoethanolamine (n-C16:0) + H+ + Hexadecanoate (n-C16:0) | cytosol | 3.1.1.32 | - | -
PLIPA1E180 | H2O + Phosphatidylethanolamine (dioctadecanoyl, n-C18:0) -> 2-Acyl-sn-glycero-3-phosphoethanolamine (n-C18:0) + H+ + Octadecanoate (n-C18:0) | cytosol | 3.1.1.32 | - | -
FAS200 | 3 H+ + Malonyl-CoA + 2 NADPH + Octadecanoate (n-C18:0) -> CO2 + CoA + H2O + 2 NADP+ + Arachidic acid | cytosol | - | - | -